Organism: Eutrema salsugineum
Source: PlantRegMap
Method: promoter motif matches that lie in conserved elements or pass the FunTFBS conservation filter

Targets with a functional binding site (FunTFBS) (27):
Thhalv10018646m.g, Thhalv10012541m.g, Thhalv10001193m.g, Thhalv10010353m.g, Thhalv10025399m.g, Thhalv10018241m.g, Thhalv10016743m.g, Thhalv10010032m.g, Thhalv10008168m.g, Thhalv10025686m.g, Thhalv10017042m.g, Thhalv10019951m.g, Thhalv10001559m.g, Thhalv10008504m.g, Thhalv10008437m.g, Thhalv10004506m.g, Thhalv10011677m.g, Thhalv10009025m.g, Thhalv10010314m.g, Thhalv10019744m.g, Thhalv10001495m.g, Thhalv10024935m.g, Thhalv10014546m.g, Thhalv10016334m.g, Thhalv10018104m.g,
Thhalv10014175m.g, Thhalv10016750m.g

Targets with a motif in a conserved element (278):
Thhalv10019014m.g, Thhalv10026375m.g, Thhalv10020982m.g, Thhalv10010593m.g, Thhalv10014885m.g, Thhalv10007005m.g, Thhalv10015450m.g, Thhalv10008225m.g, Thhalv10005021m.g, Thhalv10000570m.g, Thhalv10014795m.g, Thhalv10005898m.g, Thhalv10014764m.g, Thhalv10019803m.g, Thhalv10001716m.g, Thhalv10026999m.g, Thhalv10004905m.g, Thhalv10013517m.g, Thhalv10008171m.g, Thhalv10013862m.g, Thhalv10012682m.g, Thhalv10020260m.g, Thhalv10029252m.g, Thhalv10006766m.g, Thhalv10003965m.g,
Thhalv10015315m.g, Thhalv10020532m.g, Thhalv10000876m.g, Thhalv10025086m.g, Thhalv10020998m.g, Thhalv10020819m.g, Thhalv10018746m.g, Thhalv10018690m.g, Thhalv10013202m.g, Thhalv10008236m.g, Thhalv10010122m.g, Thhalv10016672m.g, Thhalv10009404m.g, Thhalv10029236m.g, Thhalv10009998m.g, Thhalv10013712m.g, Thhalv10008961m.g, Thhalv10004246m.g, Thhalv10025202m.g, Thhalv10004804m.g, Thhalv10021871m.g, Thhalv10020785m.g, Thhalv10019639m.g, Thhalv10006547m.g, Thhalv10013953m.g,
Thhalv10020362m.g, Thhalv10019571m.g, Thhalv10018411m.g, Thhalv10000833m.g, Thhalv10020841m.g, Thhalv10007923m.g, Thhalv10021735m.g, Thhalv10008566m.g, Thhalv10017165m.g, Thhalv10006266m.g, Thhalv10005913m.g, Thhalv10016234m.g, Thhalv10007484m.g, Thhalv10021711m.g, Thhalv10004274m.g, Thhalv10006631m.g, Thhalv10010220m.g, Thhalv10023768m.g, Thhalv10012954m.g, Thhalv10018464m.g, Thhalv10004301m.g, Thhalv10007639m.g, Thhalv10017238m.g, Thhalv10019565m.g, Thhalv10005488m.g,
Thhalv10001370m.g, Thhalv10010560m.g, Thhalv10007549m.g, Thhalv10003656m.g, Thhalv10017655m.g, Thhalv10007897m.g, Thhalv10016692m.g, Thhalv10022127m.g, Thhalv10016936m.g, Thhalv10001292m.g, Thhalv10027072m.g, Thhalv10014753m.g, Thhalv10014534m.g, Thhalv10027959m.g, Thhalv10006645m.g, Thhalv10015781m.g, Thhalv10014405m.g, Thhalv10018324m.g, Thhalv10013198m.g, Thhalv10016271m.g, Thhalv10014012m.g, Thhalv10003969m.g, Thhalv10017493m.g, Thhalv10021078m.g, Thhalv10009205m.g,
Thhalv10028492m.g, Thhalv10024471m.g, Thhalv10002383m.g, Thhalv10009473m.g, Thhalv10007967m.g, Thhalv10003660m.g, Thhalv10007091m.g, Thhalv10021678m.g, Thhalv10010334m.g, Thhalv10013361m.g, Thhalv10001418m.g, Thhalv10017215m.g, Thhalv10026207m.g, Thhalv10012734m.g, Thhalv10016711m.g, Thhalv10028565m.g, Thhalv10022002m.g, Thhalv10001420m.g, Thhalv10015446m.g, Thhalv10017212m.g, Thhalv10029042m.g, Thhalv10004273m.g, Thhalv10018808m.g, Thhalv10013050m.g, Thhalv10021088m.g,
Thhalv10018080m.g, Thhalv10010752m.g, Thhalv10010909m.g, Thhalv10010986m.g, Thhalv10019494m.g, Thhalv10018960m.g, Thhalv10018541m.g, Thhalv10029341m.g, Thhalv10012698m.g, Thhalv10029297m.g, Thhalv10003574m.g, Thhalv10028440m.g, Thhalv10025271m.g, Thhalv10015943m.g, Thhalv10027351m.g, Thhalv10013332m.g, Thhalv10009890m.g, Thhalv10019233m.g, Thhalv10005176m.g, Thhalv10019925m.g, Thhalv10006183m.g, Thhalv10007416m.g, Thhalv10008219m.g, Thhalv10024745m.g, Thhalv10019651m.g,
Thhalv10003863m.g, Thhalv10015371m.g, Thhalv10002004m.g, Thhalv10021837m.g, Thhalv10001488m.g, Thhalv10014979m.g, Thhalv10009472m.g, Thhalv10003690m.g, Thhalv10011120m.g, Thhalv10008924m.g, Thhalv10029327m.g, Thhalv10023919m.g, Thhalv10013567m.g, Thhalv10020089m.g, Thhalv10020111m.g, Thhalv10003902m.g, Thhalv10011806m.g, Thhalv10013679m.g, Thhalv10003650m.g, Thhalv10017676m.g, Thhalv10018548m.g, Thhalv10003594m.g, Thhalv10011385m.g, Thhalv10008352m.g, Thhalv10013574m.g,
Thhalv10009467m.g, Thhalv10010949m.g, Thhalv10024687m.g, Thhalv10020529m.g, Thhalv10021128m.g, Thhalv10021097m.g, Thhalv10007476m.g, Thhalv10007709m.g, Thhalv10010278m.g, Thhalv10001562m.g, Thhalv10014679m.g, Thhalv10027405m.g, Thhalv10014696m.g, Thhalv10005595m.g, Thhalv10003576m.g, Thhalv10011996m.g, Thhalv10022298m.g, Thhalv10016570m.g, Thhalv10021734m.g, Thhalv10004606m.g, Thhalv10003250m.g, Thhalv10009849m.g, Thhalv10002093m.g, Thhalv10020005m.g, Thhalv10016349m.g,
Thhalv10012728m.g, Thhalv10023906m.g, Thhalv10009322m.g, Thhalv10022113m.g, Thhalv10021942m.g, Thhalv10007252m.g, Thhalv10003223m.g, Thhalv10025026m.g, Thhalv10010070m.g, Thhalv10008336m.g, Thhalv10007539m.g, Thhalv10019624m.g, Thhalv10016922m.g, Thhalv10003853m.g, Thhalv10011281m.g, Thhalv10018978m.g, Thhalv10019056m.g, Thhalv10025355m.g, Thhalv10001291m.g, Thhalv10016728m.g, Thhalv10020358m.g, Thhalv10024079m.g, Thhalv10003730m.g, Thhalv10001937m.g, Thhalv10017537m.g,
Thhalv10013457m.g, Thhalv10000945m.g, Thhalv10005162m.g, Thhalv10019652m.g, Thhalv10007801m.g, Thhalv10014004m.g, Thhalv10013923m.g, Thhalv10021667m.g, Thhalv10018615m.g, Thhalv10015530m.g, Thhalv10024564m.g, Thhalv10026673m.g, Thhalv10004973m.g, Thhalv10004655m.g, Thhalv10002513m.g, Thhalv10010505m.g, Thhalv10020138m.g, Thhalv10016492m.g, Thhalv10008478m.g, Thhalv10021732m.g, Thhalv10003768m.g, Thhalv10013330m.g, Thhalv10010540m.g, Thhalv10002645m.g, Thhalv10018481m.g,
Thhalv10009332m.g, Thhalv10010268m.g, Thhalv10001381m.g, Thhalv10026261m.g, Thhalv10022545m.g, Thhalv10014370m.g, Thhalv10020369m.g, Thhalv10004125m.g, Thhalv10027463m.g, Thhalv10010846m.g, Thhalv10000412m.g, Thhalv10022889m.g, Thhalv10026993m.g, Thhalv10009331m.g, Thhalv10017644m.g, Thhalv10002456m.g, Thhalv10001268m.g, Thhalv10001185m.g, Thhalv10017840m.g, Thhalv10001828m.g, Thhalv10004077m.g, Thhalv10025695m.g, Thhalv10022621m.g, Thhalv10001733m.g, Thhalv10018798m.g,
Thhalv10018956m.g, Thhalv10010864m.g, Thhalv10012003m.g

Regulon: Thhalv10013864m.g targets
